Organism: Pseudomonas mucidolens. Proteins placed by automatic annotation (unreviewed entries).

Sub-pathway: 3-deoxy-D-manno-octulosonate from D-ribulose 5-phosphate
Step 2 of 3: 3-deoxy-8-phosphooctulonate synthase (EC 2.5.1.55). Genes: kdsA (SAMN05216202_3406, A0A1H2NBW1)
  D-arabinose 5-phosphate + phosphoenolpyruvate + H2O = 3-deoxy-alpha-D-manno-2-octulosonate-8-phosphate + phosphate [RHEA:14053]

Pathway: 3-deoxy-D-manno-octulosonate biosynthesis (carbohydrate biosynthesis) in Pseudomonas mucidolens.
